# Solute transport > carrier-mediated transport > glycerate:glycolate transporter (PLGG1)

Organism: Vaccinium macrocarpon
Source: MapMan bin assignment (PLAZA 5.0)

Genes assigned to this bin (1):
- vmacro00236

Identifier: 24.2.18
Parent bin: Solute transport > carrier-mediated transport
